Organism: Vaccinium macrocarpon
Source: MapMan bin assignment (PLAZA 5.0)

Genes assigned to this bin (2):
- vmacro20365
- vmacro10935

MapMan bin: Multi-process regulation > Programmed Cell Death (PCD) system > PCD regulatory protein (CAD1)
Identifier: 27.2.11
Parent bin: Multi-process regulation > Programmed Cell Death (PCD) system
